Lysine biosynthesis in Aeromicrobium phoceense
Subsystem of 2754045.3 (emmamglass/ProbioticsAndWomensHealth), a genome-scale metabolic model of Aeromicrobium phoceense. It holds 12 reactions and 22 genes.
The model file names no subsystems; reactions are grouped by the subsystem or pathway that their identifiers have in BiGG, VMH, KEGG or MetaCyc, so a group may be only a fragment of its pathway.
Identifiers like aeb:C6I20_02435 are KEGG genes, often of other species, which seem to stand in for this genome's matching genes.

- N-Succinyl-L-2,6-diaminopimelate + H2O <=> LL-2,6-Diaminopimelate + Succinate in the cytosol. N-Succinyl-LL-2,6-diaminoheptanedioate amidohydrolase (EC 3.5.1.18), encoded by aeb:C6I20_02435 or stj:SALIVA_0283 or asan:AWM72_08820 or paih:ASL14_20425.
- LL-2,6-Diaminopimelate <=> meso-2,6-Diaminopimelate in the cytosol. DAPE (EC 5.1.1.7), encoded by aer:AERYTH_07900.
- meso-2,6-Diaminopimelate + H+ => CO2 + L-Lysine in the cytosol. DAP-decarboxylase (EC 4.1.1.20), encoded by aef:GEV26_12595 or caer:CSV91_01285.
- Saccharopine + H2O + NAD <=> L-Lysine + NADH + 2-Oxoglutarate + H+ in the cytosol. N6-(L-1,3-Dicarboxypropyl)-L-Lysine:Nad+ Oxidoreductase (L-Lysine-Forming) (EC 1.5.1.7), encoded by msm:MSMEG_4632 or rle:RL0376.
- 2-Oxoglutarate + N-Succinyl-L-2,6-diaminopimelate <=> N-Succinyl-L-2-amino-6-oxopimelate + L-Glutamate in the cytosol. N-Succinyl-L-2,6-Diaminoheptanedioate:2-Oxoglutarate Amino-Transferase (EC 2.6.1.17), encoded by aer:AERYTH_13760 or aer:AERYTH_08485.
- L-2-Aminoadipate + 2-Oxoglutarate <=> L-Glutamate + 2-Oxoadipate in the cytosol. 2-Aminoadipic Aminotransferase (EC 2.6.1.39), encoded by jag:GJA_900 or sci:B446_21065.
- H2O + Succinyl-CoA + tetrahydrodipicolinate <=> N-Succinyl-L-2-amino-6-oxopimelate + CoA in the cytosol. Succinyl-Coa:2,3,4,5-Tetrahydropyridine-2,6-Dicarboxylate N-Succinyltransferase (EC 2.3.1.117), encoded by aef:GEV26_12975 or slau:SLA_1436.
- UDP-N-acetylmuramoyl-L-alanyl-D-glutamate + ATP + meso-2,6-Diaminopimelate => UDP-N-acetylmuramoyl-L-alanyl-D-gamma-glutamyl-meso-2-6-diaminopimelate + ADP + Phosphate + H+ in the cytosol. Udp-N-Acetylmuramoyl-L-Alanyl-D-Glutamate:(L)-Meso-2,6-Diaminoheptanedioate Gamma-Ligase (Adp-Forming) (EC 6.3.2.13), encoded by aer:AERYTH_10580.
- Ala-Ala + UDP-N-acetylmuramoyl-L-alanyl-D-gamma-glutamyl-meso-2-6-diaminopimelate + ATP <=> ADP + Phosphate + H+ + UDP-N-acetylmuramoyl-L-alanyl-D-glutamyl-6-carboxy-L-lysyl-D-alanyl- D-alanine in the cytosol. UDP-N-acetylmuramoyl-L-alanyl-D-glutamyl-meso-2,6-diaminopimeloyl-D-alanyl-D-alanine synthetase (EC 6.3.2.10, 6.3.2.15), encoded by hmo:HM1_1592 or slac:SKTS_14590 or aef:GEV26_06875.
- tetrahydrodipicolinate + H2O + Acetyl-CoA <=> L-2-Acetamido-6-oxopimelate + CoA in the cytosol. Acetyl-CoA:L-2,3,4,5-tetrahydrodipicolinate N2-acetyltransferase (EC 2.3.1.89), encoded by fsy:FsymDg_1057.
- NAD + tetrahydrodipicolinate <=> Dihydrodipicolinate + NADH + H+ in the cytosol. (S)-2,3,4,5-tetrahydropyridine-2,6-dicarboxylate:NAD(P)+ oxidoreductase (EC 1.3.1.26), encoded by aez:C3E78_11340 or ica:Intca_2195.
- NADP + tetrahydrodipicolinate <=> NADPH + H+ + Dihydrodipicolinate in the cytosol. (S)-2,3,4,5-tetrahydropyridine-2,6-dicarboxylate:NAD(P)+ oxidoreductase (EC 1.3.1.26), encoded by aez:C3E78_11340 or ica:Intca_2195.

Genes: aeb:C6I20_02435, stj:SALIVA_0283, asan:AWM72_08820, paih:ASL14_20425, hmo:HM1_1592, slac:SKTS_14590, aef:GEV26_06875, aer:AERYTH_13760, aer:AERYTH_08485, msm:MSMEG_4632, rle:RL0376, jag:GJA_900, sci:B446_21065, aef:GEV26_12595, caer:CSV91_01285, aer:AERYTH_07900, fsy:FsymDg_1057, aez:C3E78_11340, ica:Intca_2195, aef:GEV26_12975, slau:SLA_1436, aer:AERYTH_10580